Pathway: Galactose metabolism - Leguminivora glycinivorella (soybean pod borer)
KEGG pathway lgly00052
Organism: Leguminivora glycinivorella (soybean pod borer) (Eukaryotes > Animals > Insects > Lepidoptera)
Genes are placed on KEGG's reference pathway by orthology. The organism may not use every step.
Class: Metabolism > Carbohydrate metabolism

Galactose degradation, Leloir pathway, galactose => alpha-D-glucose-1P (module M00632, complete in this genome):
(1) D-Galactose <=> alpha-D-Galactose (R10619, EC 5.1.3.3). Catalysed by aldose 1-epimerase: 125235940, 125235945, 125241639.
(2) alpha-D-Galactose => alpha-D-Galactose 1-phosphate. ATP + alpha-D-Galactose <=> ADP + alpha-D-Galactose 1-phosphate (R01092, EC 2.7.1.6). Catalysed by galactokinase: 125233279.
(3) alpha-D-Galactose 1-phosphate + UDP-glucose <=> UDP-alpha-D-galactose + D-Glucose 1-phosphate. UDP-glucose + alpha-D-Galactose 1-phosphate <=> D-Glucose 1-phosphate + UDP-alpha-D-galactose (R00955, EC 2.7.7.12). Catalysed by UDPglucose--hexose-1-phosphate uridylyltransferase: Galt (125239315).
(4) UDP-alpha-D-galactose <=> UDP-glucose. UDP-glucose <=> UDP-alpha-D-galactose (R00291, EC 5.1.3.2). Catalysed by UDP-glucose 4-epimerase: 125234370, Gale (125237875).

Further reactions:
D-Galactose <=> Galactitol. D-Galactose + NADH + H+ <=> Galactitol + NAD+ (R01093, EC 1.1.1.21). Catalysed by aldehyde reductase: 125239863.
D-Tagatose 6-phosphate <=> D-Tagatose 1,6-bisphosphate. D-Tagatose 6-phosphate + ATP <=> D-Tagatose 1,6-bisphosphate + ADP (R03236, EC 2.7.1.11). Catalysed by 6-phosphofructokinase 1: Pfk (125225122).
D-Tagatose 6-phosphate <=> D-Tagatose 1,6-bisphosphate. CTP + D-Tagatose 6-phosphate <=> CDP + D-Tagatose 1,6-bisphosphate (R03237, EC 2.7.1.11). Catalysed by 6-phosphofructokinase 1: Pfk.
D-Tagatose 6-phosphate <=> D-Tagatose 1,6-bisphosphate. UTP + D-Tagatose 6-phosphate <=> UDP + D-Tagatose 1,6-bisphosphate (R03238, EC 2.7.1.11). Catalysed by 6-phosphofructokinase 1: Pfk.
D-Tagatose 6-phosphate <=> D-Tagatose 1,6-bisphosphate. ITP + D-Tagatose 6-phosphate <=> IDP + D-Tagatose 1,6-bisphosphate (R03239, EC 2.7.1.11). Catalysed by 6-phosphofructokinase 1: Pfk.
D-Galactose <=> Galactitol. D-Galactose + NADPH + H+ <=> Galactitol + NADP+ (R01095, EC 1.1.1.21). Catalysed by aldehyde reductase: 125239863.
Lactose => alpha-D-Glucose + D-Galactose. Lactose + H2O <=> alpha-D-Glucose + D-Galactose (R01678, EC 3.2.1.23). Catalysed by beta-galactosidase: 125228309.
alpha-D-Glucose <=> alpha-D-Glucose 6-phosphate. ATP + alpha-D-Glucose <=> ADP + alpha-D-Glucose 6-phosphate (R01786, EC 2.7.1.1). Catalysed by hexokinase: Hex-A (125229714), 125237520.
alpha-D-Glucose 6-phosphate <=> alpha-D-Glucose. alpha-D-Glucose 6-phosphate + H2O <=> alpha-D-Glucose + Orthophosphate (R01788, EC 3.1.3.9). Catalysed by glucose-6-phosphatase: G6P (125238810).
Sucrose => D-Glucose + D-Fructose. Sucrose + H2O <=> D-Fructose + D-Glucose (R00801, EC 3.2.1.20). Catalysed by alpha-glucosidase: 125226969, 125226970, 125226973, 125227609, 125227611; lysosomal alpha-glucosidase: 125231653, 125234019.
D-Glucose 1-phosphate <=> UDP-glucose. UTP + D-Glucose 1-phosphate <=> Diphosphate + UDP-glucose (R00289, EC 2.7.7.9). Catalysed by UTP--glucose-1-phosphate uridylyltransferase: UGP (125232123).
D-Glucose 1-phosphate <=> alpha-D-Glucose 6-phosphate (R00959, EC 5.4.2.2). Catalysed by phosphoglucomutase: Pgm1 (125231015); phosphoglucomutase / phosphopentomutase: Pgm2a (125229262).

Modules complete in this genome:
Galactose degradation, Leloir pathway, galactose => alpha-D-glucose-1P (M00632)
UDP-Gal biosynthesis, Gal => UDP-Gal (M00554)
